Protoporphyrin-IX biosynthesis in Niastella populi

Class: Porphyrin-containing compound metabolism. Proteins placed by automatic annotation (unreviewed entries).

Sub-pathway: 5-aminolevulinate from L-glutamyl-tRNA(Glu)
Step 1 of 2: glutamyl-tRNA reductase (EC 1.2.1.70). Genes: hemA (A4R26_03700, A0A1V9FJN4)
  (S)-4-amino-5-oxopentanoate + tRNA(Glu) + NADP(+) = L-glutamyl-tRNA(Glu) + NADPH + H(+) [RHEA:12344]
Step 2 of 2: glutamate-1-semialdehyde 2,1-aminomutase (EC 5.4.3.8). Genes: hemL (A4R26_03660, A0A1V9FJN6)
  (S)-4-amino-5-oxopentanoate = 5-aminolevulinate [RHEA:14265]

Sub-pathway: coproporphyrinogen-III from 5-aminolevulinate
Step 1 of 4: porphobilinogen synthase (EC 4.2.1.24). Genes: A4R26_03670 (A0A1V9FJM8)
  2 5-aminolevulinate = porphobilinogen + 2 H2O + H(+) [RHEA:24064]
Step 4 of 4: uroporphyrinogen decarboxylase (EC 4.1.1.37). Genes: hemE (A4R26_03685, A0A1V9FK22)
  uroporphyrinogen III + 4 H(+) = coproporphyrinogen III + 4 CO2 [RHEA:19865]

Sub-pathway: protoporphyrinogen-IX from coproporphyrinogen-III (AdoMet route)
Step 1 of 1: coproporphyrinogen dehydrogenase (EC 1.3.98.3). Genes: A4R26_03725 (A0A1V9FJN3)
  coproporphyrinogen III + 2 S-adenosyl-L-methionine = protoporphyrinogen IX + 2 5'-deoxyadenosine + 2 L-methionine + 2 CO2 [RHEA:15425]

Sub-pathway: protoporphyrin-IX from protoporphyrinogen-IX
Step 1 of 1. Genes: A4R26_03715 (A0A1V9FJP7)
  protoporphyrinogen IX + 3 A = protoporphyrin IX + 3 AH2 [RHEA:62000]
